UDP-alpha-D-xylose biosynthesis in Posidoniimonas corsicana

Class: Nucleotide-sugar biosynthesis. Proteins placed by automatic annotation (unreviewed entries).

Other members. Genes: KOR34_17850 (A0A5C5VFY9)
